Pathway: Lysosome - Paenibacillus tianjinensis
KEGG pathway ptj04142
Organism: Paenibacillus tianjinensis (Prokaryotes > Bacteria > Bacilli > Paenibacillus)
Derived from the reference map by orthology, which does not show that the pathway is active here.
Class: Cellular Processes > Transport and catabolism

[Genes]
JRJ22_06935: glycoside hydrolase family 30 protein [K01201; EC 3.2.1.45]
JRJ22_03405: glycoside hydrolase family 2 protein [K01192; EC 3.2.1.25]
